Target: A6JL93
Organism: Rattus norvegicus (translated from human by orthology)
Identifier: A6JL93

Regulation collected from pathway and interaction resources:
Lnx1 inhibits A6JL93 [Lit-BM-17, SIGNOR; PMID 22889411]